Organism: Mesoflavibacter profundi YC1039, genome GCF_014764305.1 (Bacteroidota); 11 of 21 orthologous groups of one pathway present.

- SUI1, Translation initiation factor 1 (eIF-1/SUI1) (COG0023): IFB02_RS12440 (WP_106688690.1, 108 aa)
- TufA, Translation elongation factor EF-Tu, a GTPase (COG0050): IFB02_RS01370 (WP_106688304.1, 395 aa)
- Pth, Peptidyl-tRNA hydrolase (COG0193; EC 3.1.1.29): IFB02_RS07000 (WP_106687602.1, 188 aa)
  an N-acyl-L-alpha-aminoacyl-tRNA + H2O = an N-acyl-L-amino acid + a tRNA + H(+)
- PrfA, Protein chain release factor RF1 (COG0216): IFB02_RS09260 (WP_106687098.1, 358 aa)
- Efp, Translation elongation factor P (EF-P)/translation initiation factor 5A (eIF-5A) (COG0231): IFB02_RS12725 (WP_106688748.1, 188 aa)
- Tsf, Translation elongation factor EF-Ts (COG0264): IFB02_RS07315 (WP_106687392.1, 323 aa)
- InfC, Translation initiation factor IF-3 (COG0290): IFB02_RS10505 (WP_255457297.1, 170 aa)
- FusA, Translation elongation factor EF-G, a GTPase (COG0480): IFB02_RS08720 (WP_106687670.1, 708 aa)
- InfB, Translation initiation factor IF-2, a GTPase (COG0532): IFB02_RS07415 (WP_191072605.1, 924 aa)
- PrfB, Protein chain release factor PrfB (COG1186): IFB02_RS04350 (WP_106686743.1, 135 aa), IFB02_RS13060 (WP_146131262.1, 369 aa)
- PrfC, Peptide chain release factor RF-3 (COG4108): IFB02_RS01315 (WP_106688314.1, 529 aa)
Not found in this genome: InfA (COG0361), SUI2 (COG1093), GCD2 (COG1184), eRF1 (COG1503), GCD7 (COG1601), TIF6 (COG1976), EFB1 (COG2092), SelB (COG3276), TEF1 (COG5256), GCD11 (COG5257)

Pathway or system: Translation factors.
